Steroid biosynthesis - Bipolaris zeicola
KEGG pathway bze00100
Organism: Bipolaris zeicola (Eukaryotes > Fungi > Ascomycetes > Dothideomycetes)
The steps and any description are KEGG's general ones. This genome's genes are matched to them by orthology.
Class: Metabolism > Lipid metabolism

[Ergocalciferol biosynthesis, FPP => ergosterol/ergocalciferol (module M00102, partly present)]
1) trans,trans-Farnesyl diphosphate => Presqualene diphosphate. 2 trans,trans-Farnesyl diphosphate <=> Diphosphate + Presqualene diphosphate (R00702, EC 2.5.1.21). Catalysed by farnesyl-diphosphate farnesyltransferase: COCCADRAFT_82062.
2) Presqualene diphosphate => Squalene. Presqualene diphosphate + NADPH + H+ <=> Diphosphate + Squalene + NADP+ (R02872, EC 2.5.1.21). Catalysed by farnesyl-diphosphate farnesyltransferase: COCCADRAFT_82062.
3) Squalene => (S)-2,3-Epoxysqualene. Squalene + Oxygen + [Reduced NADPH---hemoprotein reductase] <=> (S)-2,3-Epoxysqualene + [Oxidized NADPH---hemoprotein reductase] + H2O (R02874, EC 1.14.14.17). Catalysed by squalene monooxygenase: COCCADRAFT_7296.
4) (S)-2,3-Epoxysqualene <=> Lanosterol (R03199, EC 5.4.99.7). Catalysed by lanosterol synthase: COCCADRAFT_86820.
5) Lanosterol => 4,4-Dimethyl-5alpha-cholesta-8,14,24-trien-3beta-ol. Reaction R05640. No gene is listed for this step.
6) 4,4-Dimethyl-5alpha-cholesta-8,14,24-trien-3beta-ol => 14-Demethyllanosterol. 14-Demethyllanosterol + NADP+ <=> 4,4-Dimethyl-5alpha-cholesta-8,14,24-trien-3beta-ol + NADPH + H+ (R05639, EC 1.3.1.70). Catalysed by Delta14-sterol reductase: COCCADRAFT_835.
7) 14-Demethyllanosterol => 4alpha-Methylzymosterol-4-carboxylate. 14-Demethyllanosterol + 6 Ferrocytochrome b5 + 3 Oxygen + 6 H+ <=> 4alpha-Methylzymosterol-4-carboxylate + 6 Ferricytochrome b5 + 4 H2O (R07509, EC 1.14.18.9). Catalysed by methylsterol monooxygenase: COCCADRAFT_102195.
8) 4alpha-Methylzymosterol-4-carboxylate => 3-Keto-4-methylzymosterol. 4alpha-Methylzymosterol-4-carboxylate + NADP+ <=> 3-Keto-4-methylzymosterol + NADPH + H+ + CO2 (R07494, EC 1.1.1.170). Catalysed by sterol-4alpha-carboxylate 3-dehydrogenase (decarboxylating): COCCADRAFT_38332, COCCADRAFT_89445, COCCADRAFT_91862.
9) 3-Keto-4-methylzymosterol => 4alpha-Methylzymosterol. 3-Keto-4-methylzymosterol + NADPH + H+ <=> 4alpha-Methylzymosterol + NADP+ (R07495, EC 1.1.1.270). Catalysed by 3-keto steroid reductase: COCCADRAFT_22878.
10) 4alpha-Methylzymosterol => 4alpha-Carboxy-5alpha-cholesta-8,24-dien-3beta-ol. 4alpha-Methylzymosterol + 6 Ferrocytochrome b5 + 3 Oxygen + 6 H+ <=> 4alpha-Carboxy-5alpha-cholesta-8,24-dien-3beta-ol + 6 Ferricytochrome b5 + 4 H2O (R12403, EC 1.14.18.9). Catalysed by methylsterol monooxygenase: COCCADRAFT_102195.
11) 4alpha-Carboxy-5alpha-cholesta-8,24-dien-3beta-ol => Zymosterone. 4alpha-Carboxy-5alpha-cholesta-8,24-dien-3beta-ol + NADP+ <=> Zymosterone + NADPH + H+ + CO2 (R12404, EC 1.1.1.170). Catalysed by sterol-4alpha-carboxylate 3-dehydrogenase (decarboxylating): COCCADRAFT_38332, COCCADRAFT_89445, COCCADRAFT_91862.
12) Zymosterone => Zymosterol. Zymosterone + NADPH + H+ <=> Zymosterol + NADP+ (R12405, EC 1.1.1.270). Catalysed by 3-keto steroid reductase: COCCADRAFT_22878.
13) Zymosterol => Fecosterol. S-Adenosyl-L-methionine + Zymosterol <=> S-Adenosyl-L-homocysteine + Fecosterol (R04427, EC 2.1.1.41). Catalysed by sterol 24-C-methyltransferase: COCCADRAFT_22623.
14) Fecosterol <=> Episterol (R07497). Catalysed by C-8 sterol isomerase: COCCADRAFT_101593.
15) Episterol => 5-Dehydroepisterol. Episterol + 2 Ferrocytochrome b5 + Oxygen + 2 H+ <=> 5-Dehydroepisterol + 2 Ferricytochrome b5 + 2 H2O (R07491, EC 1.14.19.20). Catalysed by Delta7-sterol 5-desaturase: COCCADRAFT_23737, COCCADRAFT_8476.
16) 5-Dehydroepisterol => Ergosta-5,7,22,24(28)-tetraen-3beta-ol. 5-Dehydroepisterol + NADPH + H+ + Oxygen <=> Ergosta-5,7,22,24(28)-tetraen-3beta-ol + NADP+ + 2 H2O (R07506, EC 1.14.19.41). Catalysed by sterol 22-desaturase: COCCADRAFT_88203.
17) Ergosta-5,7,22,24(28)-tetraen-3beta-ol => Ergosterol. Ergosterol + NADP+ <=> Ergosta-5,7,22,24(28)-tetraen-3beta-ol + NADPH + H+ (R05641, EC 1.3.1.71). Catalysed by Delta24(24(1))-sterol reductase: COCCADRAFT_30688.
18) Ergosterol => Vitamin D2. Ergosterol + hn <=> Vitamin D2 (R03677). Non-enzymatic.

[Cholesterol biosynthesis, FPP => cholesterol (module M00101, partly present)]
1) trans,trans-Farnesyl diphosphate => Presqualene diphosphate. Reaction R00702 (COCCADRAFT_82062), as in step 1 of module M00102.
2) Presqualene diphosphate => Squalene. Reaction R02872 (COCCADRAFT_82062), as in step 2 of module M00102.
3) Squalene => (S)-2,3-Epoxysqualene. Reaction R02874 (COCCADRAFT_7296), as in step 3 of module M00102.
4) (S)-2,3-Epoxysqualene => Lanosterol. Reaction R03199 (COCCADRAFT_86820), as in step 4 of module M00102.
5) Lanosterol => 4,4-Dimethyl-5alpha-cholesta-8,14,24-trien-3beta-ol. Reaction R05640. No gene is listed for this step.
6) 4,4-Dimethyl-5alpha-cholesta-8,14,24-trien-3beta-ol => 14-Demethyllanosterol. Reaction R05639 (COCCADRAFT_835), as in step 6 of module M00102.
7) 14-Demethyllanosterol => 4alpha-Methylzymosterol-4-carboxylate. Reaction R07509 (COCCADRAFT_102195), as in step 7 of module M00102.
8) 4alpha-Methylzymosterol-4-carboxylate => 3-Keto-4-methylzymosterol. Reaction R07494 (COCCADRAFT_38332, COCCADRAFT_89445, COCCADRAFT_91862), as in step 8 of module M00102.
9) 3-Keto-4-methylzymosterol => 4alpha-Methylzymosterol. Reaction R07495 (COCCADRAFT_22878), as in step 9 of module M00102.
10) 4alpha-Methylzymosterol => 4alpha-Carboxy-5alpha-cholesta-8,24-dien-3beta-ol. Reaction R12403 (COCCADRAFT_102195), as in step 10 of module M00102.
11) 4alpha-Carboxy-5alpha-cholesta-8,24-dien-3beta-ol => Zymosterone. Reaction R12404 (COCCADRAFT_38332, COCCADRAFT_89445, COCCADRAFT_91862), as in step 11 of module M00102.
12) Zymosterone => Zymosterol. Reaction R12405 (COCCADRAFT_22878), as in step 12 of module M00102.
13) Zymosterol <=> 5alpha-Cholest-8-en-3beta-ol. Zymosterol + NADPH + H+ <=> 5alpha-Cholest-8-en-3beta-ol + NADP+ (R07498, EC 1.3.1.72). Catalysed by Delta24-sterol reductase: COCCADRAFT_28676, COCCADRAFT_92064.
14) 5alpha-Cholest-8-en-3beta-ol => Lathosterol. Lathosterol <=> 5alpha-Cholest-8-en-3beta-ol (R03353, EC 5.3.3.5). Catalysed by cholestenol Delta-isomerase: COCCADRAFT_29360.
15) Lathosterol => 7-Dehydrocholesterol. Lathosterol + 2 Ferrocytochrome b5 + Oxygen + 2 H+ <=> 7-Dehydrocholesterol + 2 Ferricytochrome b5 + 2 H2O (R07215, EC 1.14.19.20). Catalysed by Delta7-sterol 5-desaturase: COCCADRAFT_23737, COCCADRAFT_8476.
16) 7-Dehydrocholesterol => Cholesterol. Reaction R01451 or R01456. No gene is listed for this step.

[Further reactions]
  Cycloartenol => 24-Methylidenecycloartanol. Cycloartenol + S-Adenosyl-L-methionine <=> 24-Methylidenecycloartanol + S-Adenosyl-L-homocysteine (R07481, EC 2.1.1.41). Catalysed by sterol 24-C-methyltransferase: COCCADRAFT_22623.
  4alpha-Methyl-5alpha-ergosta-8,14,24(28)-trien-3beta-ol => 4alpha-Methylfecosterol. 4alpha-Methyl-5alpha-ergosta-8,14,24(28)-trien-3beta-ol + NADPH + H+ <=> 4alpha-Methylfecosterol + NADP+ (R07483, EC 1.3.1.70). Catalysed by Delta14-sterol reductase: COCCADRAFT_835.
  4alpha-Methylfecosterol <=> 24-Methylenelophenol (R07484, EC 5.3.3.5). Catalysed by cholestenol Delta-isomerase: COCCADRAFT_29360.
  Delta7-Avenasterol => 5-Dehydroavenasterol. Delta7-Avenasterol + 2 Ferrocytochrome b5 + Oxygen + 2 H+ <=> 5-Dehydroavenasterol + 2 Ferricytochrome b5 + 2 H2O (R07486, EC 1.14.19.20). Catalysed by Delta7-sterol 5-desaturase: COCCADRAFT_23737, COCCADRAFT_8476.
  Isofucosterol => beta-Sitosterol. Isofucosterol + NADPH + H+ <=> beta-Sitosterol + NADP+ (R07488, EC 1.3.1.-). Catalysed by Delta24-sterol reductase: COCCADRAFT_28676, COCCADRAFT_92064.
  24-Methylenecholesterol => Campesterol. 24-Methylenecholesterol + NADPH + H+ <=> Campesterol + NADP+ (R07493, EC 1.3.1.-). Catalysed by Delta24-sterol reductase: COCCADRAFT_28676, COCCADRAFT_92064.
  Episterol => 5,7,24(28)-Ergostatrienol. Episterol + 2 Ferrocytochrome b5 + Oxygen + 2 H+ <=> 5,7,24(28)-Ergostatrienol + 2 Ferricytochrome b5 + 2 H2O (R07505). Catalysed by Delta7-sterol 5-desaturase: COCCADRAFT_23737, COCCADRAFT_8476.
  24-Methylenecholesterol => 24-epi-Campesterol. 24-Methylenecholesterol + NADPH + H+ <=> 24-epi-Campesterol + NADP+ (R11096, EC 1.3.1.-). Catalysed by Delta24-sterol reductase: COCCADRAFT_28676, COCCADRAFT_92064.
  Lanosterol <=> 24,25-Dihydrolanosterol. Lanosterol + NADPH + H+ <=> 24,25-Dihydrolanosterol + NADP+ (R03689, EC 1.3.1.72). Catalysed by Delta24-sterol reductase: COCCADRAFT_28676, COCCADRAFT_92064.
  14-Demethyllanosterol <=> 4,4-Dimethyl-5alpha-cholesta-8-en-3beta-ol. 14-Demethyllanosterol + NADPH + H+ <=> 4,4-Dimethyl-5alpha-cholesta-8-en-3beta-ol + NADP+ (R07499, EC 1.3.1.72). Catalysed by Delta24-sterol reductase: COCCADRAFT_28676, COCCADRAFT_92064.
  Zymosterol <=> 5alpha-Cholesta-7,24-dien-3beta-ol (R04804, EC 5.3.3.5). Catalysed by cholestenol Delta-isomerase: COCCADRAFT_29360.
  7-Dehydrodesmosterol <=> 7-Dehydrocholesterol. 7-Dehydrodesmosterol + NADPH + H+ <=> 7-Dehydrocholesterol + NADP+ (R07507, EC 1.3.1.72). Catalysed by Delta24-sterol reductase: COCCADRAFT_28676, COCCADRAFT_92064.
  Lathosterol <=> 5alpha-Cholesta-7,24-dien-3beta-ol. Lathosterol + NADP+ <=> 5alpha-Cholesta-7,24-dien-3beta-ol + NADPH + H+ (R05703, EC 1.3.1.72). Catalysed by Delta24-sterol reductase: COCCADRAFT_28676, COCCADRAFT_92064.
  Cholesterol <=> Desmosterol. Cholesterol + NADP+ <=> Desmosterol + H+ + NADPH (R01457, EC 1.3.1.72). Catalysed by Delta24-sterol reductase: COCCADRAFT_28676, COCCADRAFT_92064.
  Cholesterol <=> Cholesterol ester. Acyl-CoA + Cholesterol <=> CoA + Cholesterol ester (R01461, EC 2.3.1.26). Catalysed by sterol O-acyltransferase: COCCADRAFT_104696, COCCADRAFT_5418.
  Cholesterol ester => Cholesterol. Cholesterol ester + H2O <=> Cholesterol + Fatty acid (R01462, EC 3.1.1.13). Catalysed by lysosomal acid lipase/cholesteryl ester hydrolase: COCCADRAFT_10329; TAG lipase / steryl ester hydrolase / phospholipase A2 / LPA acyltransferase: COCCADRAFT_25652.
